Pathway: Porphyrin metabolism - Porphyromonas sp. oral taxon 275
KEGG pathway porp00860
Organism: Porphyromonas sp. oral taxon 275 (Prokaryotes > Bacteria > Bacteroidota > Porphyromonas)
Genes are placed on KEGG's reference pathway by orthology. The organism may not use every step.
Class: Metabolism > Metabolism of cofactors and vitamins

Cobalamin biosynthesis, cobyrinate a,c-diamide => cobalamin (module M00122, complete in this genome)
Step 1: Cob(II)yrinate a,c diamide => Adenosyl cobyrinate a,c diamide. 2 ATP + 2 Cob(II)yrinate a,c diamide + [Reduced NADPH---hemoprotein reductase] <=> 2 Triphosphate + 2 Adenosyl cobyrinate a,c diamide + [Oxidized NADPH---hemoprotein reductase] (R12184, EC 2.5.1.17). Catalysed by cob(I)alamin adenosyltransferase: J4862_07205.
Step 2: Adenosyl cobyrinate a,c diamide => Adenosyl cobyrinate hexaamide. Adenosyl cobyrinate a,c diamide + 4 L-Glutamine + 4 ATP + 4 H2O <=> Adenosyl cobyrinate hexaamide + 4 L-Glutamate + 4 Orthophosphate + 4 ADP (R05225, EC 6.3.5.10). Catalysed by adenosylcobyric acid synthase: J4862_04635.
Step 3: Adenosyl cobyrinate hexaamide => Adenosyl cobinamide. ATP + Adenosyl cobyrinate hexaamide + (R)-1-Aminopropan-2-ol <=> ADP + Orthophosphate + Adenosyl cobinamide (R07302, EC 6.3.1.10). Catalysed by adenosylcobinamide-phosphate synthase: cobD (J4862_04070).
Step 4: Adenosyl cobinamide => Adenosyl cobinamide phosphate. Adenosyl cobinamide + ATP <=> Adenosyl cobinamide phosphate + ADP (R05221, EC 2.7.1.156). Catalysed by adenosylcobinamide kinase / adenosylcobinamide-phosphate guanylyltransferase: cobU (J4862_01570). Alternatively: Adenosyl cobinamide + GTP <=> Adenosyl cobinamide phosphate + GDP (R06558, EC 2.7.1.156). Catalysed by adenosylcobinamide kinase / adenosylcobinamide-phosphate guanylyltransferase: cobU.
Alternative to steps 3-4: Adenosyl cobyrinate hexaamide => Adenosyl cobinamide phosphate. Adenosyl cobyrinate hexaamide + D-1-Aminopropan-2-ol O-phosphate + ATP <=> Adenosyl cobinamide phosphate + ADP + Orthophosphate (R06529, EC 6.3.1.10). Catalysed by adenosylcobinamide-phosphate synthase: cobD.
Step 5: Adenosyl cobinamide phosphate => Adenosine-GDP-cobinamide. Adenosyl cobinamide phosphate + GTP <=> Adenosine-GDP-cobinamide + Diphosphate (R05222, EC 2.7.7.62). Catalysed by adenosylcobinamide kinase / adenosylcobinamide-phosphate guanylyltransferase: cobU.
Step 6: New starting compound: Dimethylbenzimidazole => N1-(5-Phospho-alpha-D-ribosyl)-5,6-dimethylbenzimidazole. Nicotinate D-ribonucleotide + Dimethylbenzimidazole <=> Nicotinate + N1-(5-Phospho-alpha-D-ribosyl)-5,6-dimethylbenzimidazole + H+ (R04148, EC 2.4.2.21). Catalysed by nicotinate-nucleotide--dimethylbenzimidazole phosphoribosyltransferase: cobT (J4862_01575).
Step 7: N1-(5-Phospho-alpha-D-ribosyl)-5,6-dimethylbenzimidazole => alpha-Ribazole. N1-(5-Phospho-alpha-D-ribosyl)-5,6-dimethylbenzimidazole + H2O <=> alpha-Ribazole + Orthophosphate (R04594, EC 3.1.3.73). Catalysed by alpha-ribazole phosphatase: J4862_06850.
Step 8: Adenosine-GDP-cobinamide + alpha-Ribazole => Cobamide coenzyme. Cobamide coenzyme + GMP <=> Adenosine-GDP-cobinamide + alpha-Ribazole (R05223, EC 2.7.8.26). Catalysed by adenosylcobinamide-GDP ribazoletransferase: J4862_06855.

Heme biosynthesis, plants and bacteria, glutamate => heme (module M00121, partly present)
Step 1: L-Glutamate => L-Glutamyl-tRNA(Glu). tRNA(Glu) + L-Glutamate + ATP <=> L-Glutamyl-tRNA(Glu) + Diphosphate + AMP (R05578, EC 6.1.1.17). Catalysed by glutamyl-tRNA synthetase: J4862_04040.
Step 2: L-Glutamyl-tRNA(Glu) => (S)-4-Amino-5-oxopentanoate. Reaction R04109. No gene is listed for this step.
Step 3: (S)-4-Amino-5-oxopentanoate => 5-Aminolevulinate. 5-Aminolevulinate <=> (S)-4-Amino-5-oxopentanoate (R02272, EC 5.4.3.8). Catalysed by glutamate-1-semialdehyde 2,1-aminomutase: hemL (J4862_00960).
Step 4: 5-Aminolevulinate => Porphobilinogen. 2 5-Aminolevulinate <=> Porphobilinogen + 2 H2O (R00036, EC 4.2.1.24). Catalysed by porphobilinogen synthase: hemB (J4862_07265).
Step 5: Porphobilinogen => Hydroxymethylbilane. 4 Porphobilinogen + H2O <=> Hydroxymethylbilane + 4 Ammonia (R00084, EC 2.5.1.61). Catalysed by hydroxymethylbilane synthase: hemC (J4862_04675).
Step 6: Hydroxymethylbilane => Uroporphyrinogen III. Hydroxymethylbilane <=> Uroporphyrinogen III + H2O (R03165, EC 4.2.1.75). Catalysed by uroporphyrinogen-III synthase: J4862_06905; uroporphyrinogen III methyltransferase / synthase: cobA (J4862_04670).
Step 7: Uroporphyrinogen III => Coproporphyrinogen III. Reaction R03197. No gene is listed for this step.
Step 8: Coproporphyrinogen III => Protoporphyrinogen IX. Reaction R03220 or R06895. No gene is listed for this step.
Step 9: Protoporphyrinogen IX => Protoporphyrin. Protoporphyrinogen IX + 3 Oxygen <=> Protoporphyrin + 3 Hydrogen peroxide (R03222, EC 1.3.3.4). Catalysed by protoporphyrinogen/coproporphyrinogen III oxidase: hemG (J4862_03990).
Step 10: Protoporphyrin => Heme. Reaction R00310. No gene is listed for this step.

Further reactions
Uroporphyrinogen III => Precorrin 2. 2 S-Adenosyl-L-methionine + Uroporphyrinogen III <=> 2 S-Adenosyl-L-homocysteine + Precorrin 2 (R03194, EC 2.1.1.107). Catalysed by uroporphyrinogen III methyltransferase / synthase: cobA.
Sirohydrochlorin => Cobalt-sirohydrochlorin. Sirohydrochlorin + Cobalt ion <=> Cobalt-sirohydrochlorin + 2 H+ (R05807, EC 4.99.1.3). Catalysed by sirohydrochlorin cobaltochelatase: J4862_04695.
Cobalt-sirohydrochlorin => Cobalt-factor III. Cobalt-sirohydrochlorin + S-Adenosyl-L-methionine <=> Cobalt-factor III + S-Adenosyl-L-homocysteine (R05808, EC 2.1.1.151). Catalysed by precorrin-2/cobalt-factor-2 C20-methyltransferase: J4862_05150.
Cobalt-precorrin 5B => Cobalt-precorrin 6. Cobalt-precorrin 5B + S-Adenosyl-L-methionine <=> Cobalt-precorrin 6 + S-Adenosyl-L-homocysteine (R07773, EC 2.1.1.195). Catalysed by cobalt-precorrin-5B (C1)-methyltransferase: cbiD (J4862_04065).
Cobalt-dihydro-precorrin 6 => Cobalt-precorrin 7. Cobalt-dihydro-precorrin 6 + S-Adenosyl-L-methionine <=> Cobalt-precorrin 7 + S-Adenosyl-L-homocysteine + CO2 (R07774, EC 2.1.1.196). Catalysed by precorrin-6B C5,15-methyltransferase / cobalt-precorrin-6B C5,C15-methyltransferase: cbiE (J4862_03310).
Cobalt-precorrin 7 => Cobalt-precorrin 8. Cobalt-precorrin 7 + S-Adenosyl-L-methionine <=> Cobalt-precorrin 8 + S-Adenosyl-L-homocysteine (R07775, EC 2.1.1.289). Catalysed by precorrin-6B C5,15-methyltransferase / cobalt-precorrin-6B C5,C15-methyltransferase: cbiE.
Cobyrinate => Cob(II)yrinate a,c diamide. Cobyrinate + 2 L-Glutamine + 2 ATP + 2 H2O <=> Cob(II)yrinate a,c diamide + 2 L-Glutamate + 2 ADP + 2 Orthophosphate (R05815, EC 6.3.5.11). Catalysed by cobyrinic acid a,c-diamide synthase: J4862_07495.
Precorrin 2 => Precorrin 3A. S-Adenosyl-L-methionine + Precorrin 2 <=> S-Adenosyl-L-homocysteine + Precorrin 3A + H+ (R03948, EC 2.1.1.130). Catalysed by precorrin-2/cobalt-factor-2 C20-methyltransferase: J4862_05150.
Precorrin 6Y => Precorrin 8X. 2 S-Adenosyl-L-methionine + Precorrin 6Y <=> 2 S-Adenosyl-L-homocysteine + Precorrin 8X + CO2 (R05149, EC 2.1.1.132). Catalysed by precorrin-6B C5,15-methyltransferase / cobalt-precorrin-6B C5,C15-methyltransferase: cbiE.
Hydrogenobyrinate => Hydrogenobyrinate a,c diamide. Hydrogenobyrinate + 2 L-Glutamine + 2 ATP + 2 H2O <=> Hydrogenobyrinate a,c diamide + 2 Orthophosphate + 2 L-Glutamate + 2 ADP (R05224, EC 6.3.5.9). Catalysed by cobyrinic acid a,c-diamide synthase: J4862_07495.
Hydrogenobyrinate a,c diamide => Cob(II)yrinate a,c diamide. Hydrogenobyrinate a,c diamide + Cobalt ion + ATP + H2O <=> Cob(II)yrinate a,c diamide + Orthophosphate + ADP + H+ (R05227, EC 6.6.1.2). Catalysed by cobaltochelatase CobN: J4862_05595.
Coproporphyrinogen III => Coproporphyrin III. Coproporphyrinogen III + 3 Oxygen <=> Coproporphyrin III + 3 Hydrogen peroxide (R04178, EC 1.3.3.15). Catalysed by protoporphyrinogen/coproporphyrinogen III oxidase: hemG.
Cob(I)yrinate a,c diamide => Adenosyl cobyrinate a,c diamide. Cob(I)yrinate a,c diamide + ATP <=> Adenosyl cobyrinate a,c diamide + Triphosphate (R05220, EC 2.5.1.17). Catalysed by cob(I)alamin adenosyltransferase: J4862_07205.
Cob(I)alamin => Cobamide coenzyme. ATP + Cob(I)alamin <=> Triphosphate + Cobamide coenzyme (R01492, EC 2.5.1.17). Catalysed by cob(I)alamin adenosyltransferase: J4862_07205.
L-Threonine O-3-phosphate => D-1-Aminopropan-2-ol O-phosphate. L-Threonine O-3-phosphate <=> D-1-Aminopropan-2-ol O-phosphate + CO2 (R06530, EC 4.1.1.81). Catalysed by threonine-phosphate decarboxylase: J4862_04640.
Cobinamide => Adenosyl cobinamide. ATP + Cobinamide <=> Triphosphate + Adenosyl cobinamide (R07268, EC 2.5.1.17). Catalysed by cob(I)alamin adenosyltransferase: J4862_07205.

Modules complete in this genome
Cobalamin biosynthesis, cobyrinate a,c-diamide => cobalamin (M00122)
